Pantothenate and CoA biosynthesis - Phytohabitans flavus
KEGG pathway pfla00770
Organism: Phytohabitans flavus (Prokaryotes > Bacteria > Actinomycetota > Phytohabitans)
The steps and any description are KEGG's general ones. This genome's genes are matched to them by orthology.
Class: Metabolism > Metabolism of cofactors and vitamins

## Coenzyme A biosynthesis, pantothenate => CoA (module M00120, complete in this genome)
1. Pantothenate => D-4'-Phosphopantothenate. ATP + Pantothenate <=> ADP + D-4'-Phosphopantothenate (R03018, EC 2.7.1.33). Catalysed by type III pantothenate kinase: coaX (Pflav_067330).
2. D-4'-Phosphopantothenate => (R)-4'-Phosphopantothenoyl-L-cysteine. CTP + D-4'-Phosphopantothenate + L-Cysteine <=> CMP + Diphosphate + (R)-4'-Phosphopantothenoyl-L-cysteine (R04231, EC 6.3.2.5). Catalysed by phosphopantothenoylcysteine decarboxylase / phosphopantothenate---cysteine ligase: Pflav_006970.
3. (R)-4'-Phosphopantothenoyl-L-cysteine => Pantetheine 4'-phosphate. (R)-4'-Phosphopantothenoyl-L-cysteine <=> Pantetheine 4'-phosphate + CO2 (R03269, EC 4.1.1.36). Catalysed by phosphopantothenoylcysteine decarboxylase / phosphopantothenate---cysteine ligase: Pflav_006970.
4. Pantetheine 4'-phosphate <=> Dephospho-CoA. ATP + Pantetheine 4'-phosphate <=> Diphosphate + Dephospho-CoA (R03035, EC 2.7.7.3). Catalysed by pantetheine-phosphate adenylyltransferase: coaD (Pflav_085740).
5. Dephospho-CoA => CoA. ATP + Dephospho-CoA <=> ADP + CoA (R00130, EC 2.7.1.24). Catalysed by dephospho-CoA kinase: coaE (Pflav_005200).

## Pantothenate biosynthesis, valine/L-aspartate => pantothenate (module M00119, partly present)
1. L-Valine <=> 3-Methyl-2-oxobutanoic acid. L-Valine + 2-Oxoglutarate <=> 3-Methyl-2-oxobutanoic acid + L-Glutamate (R01214, EC 2.6.1.42). Catalysed by branched-chain amino acid aminotransferase: ilvE2 (Pflav_025360), Pflav_085170.
2. 3-Methyl-2-oxobutanoic acid => 2-Dehydropantoate. 5,10-Methylenetetrahydrofolate + 3-Methyl-2-oxobutanoic acid + H2O <=> Tetrahydrofolate + 2-Dehydropantoate (R01226, EC 2.1.2.11). Catalysed by 3-methyl-2-oxobutanoate hydroxymethyltransferase: panB (Pflav_054160).
3. 2-Dehydropantoate <=> (R)-Pantoate. (R)-Pantoate + NADP+ <=> 2-Dehydropantoate + NADPH + H+ (R02472, EC 1.1.1.169). Catalysed by 2-dehydropantoate 2-reductase: Pflav_025220, panE (Pflav_032180), panE-2 (Pflav_034810).
4. New starting compound: L-Aspartate => beta-Alanine. Reaction R00489. No gene is listed for this step.
5. (R)-Pantoate + beta-Alanine => Pantothenate. ATP + (R)-Pantoate + beta-Alanine <=> AMP + Diphosphate + Pantothenate (R02473, EC 6.3.2.1). Catalysed by pantoate--beta-alanine ligase: panC (Pflav_067370).

## Further reactions
3-Aminopropanal => beta-Alanine. 3-Aminopropanal + NAD+ + H2O <=> beta-Alanine + NADH + H+ (R00904, EC 1.2.1.3). Catalysed by aldehyde dehydrogenase (NAD+): Pflav_012210, Pflav_043120, Pflav_063970, Pflav_063980.
CoA + Apo-[acyl-carrier protein] => Acyl-carrier protein + Adenosine 3',5'-bisphosphate. CoA + Apo-[acyl-carrier protein] <=> Adenosine 3',5'-bisphosphate + Acyl-carrier protein (R01625, EC 2.7.8.7, 2.7.8.-). Catalysed by holo-[acyl-carrier protein] synthase: acpS (Pflav_078450); 4'-phosphopantetheinyl transferase: Pflav_007650.
Pyruvate => (S)-2-Acetolactate. (S)-2-Acetolactate + CO2 <=> 2 Pyruvate (R00226, EC 2.2.1.6). Catalysed by acetolactate synthase I/II/III large subunit: ilvB_3 (Pflav_052750), ilvB_1 (Pflav_021350), Pflav_043100, ilvB_4 (Pflav_085080); acetolactate synthase I/III small subunit: ilvH (Pflav_085090).
(S)-2-Acetolactate => (R)-2,3-Dihydroxy-3-methylbutanoate. (R)-2,3-Dihydroxy-3-methylbutanoate + NADP+ <=> (S)-2-Acetolactate + NADPH + H+ (R04439, EC 1.1.1.86). Catalysed by ketol-acid reductoisomerase: ilvC (Pflav_085100).
(R)-2,3-Dihydroxy-3-methylbutanoate => 3-Methyl-2-oxobutanoic acid. (R)-2,3-Dihydroxy-3-methylbutanoate <=> 3-Methyl-2-oxobutanoic acid + H2O (R04441, EC 4.2.1.9). Catalysed by dihydroxy-acid dehydratase: ilvD_2 (Pflav_085060).
5,6-Dihydrouracil => 3-Ureidopropionate. 5,6-Dihydrouracil + H2O <=> 3-Ureidopropionate (R02269, EC 3.5.2.2). Catalysed by dihydropyrimidinase: hydA (Pflav_018640).
3-Ureidopropionate => beta-Alanine. 3-Ureidopropionate + H2O <=> beta-Alanine + CO2 + Ammonia (R00905, EC 3.5.1.6). Catalysed by beta-ureidopropionase: Pflav_018630; beta-ureidopropionase / N-carbamoyl-L-amino-acid hydrolase: Pflav_060570.
Pantetheine => Pantetheine 4'-phosphate. ATP + Pantetheine <=> ADP + Pantetheine 4'-phosphate (R02971, EC 2.7.1.33). Catalysed by type III pantothenate kinase: coaX.
N-((R)-Pantothenoyl)-L-cysteine => (R)-4'-Phosphopantothenoyl-L-cysteine. ATP + N-((R)-Pantothenoyl)-L-cysteine <=> ADP + (R)-4'-Phosphopantothenoyl-L-cysteine (R04391, EC 2.7.1.33). Catalysed by type III pantothenate kinase: coaX.

## Modules complete in this genome
Valine/isoleucine biosynthesis, pyruvate => valine / 2-oxobutanoate => isoleucine (M00019)
Coenzyme A biosynthesis, pantothenate => CoA (M00120)
